# ABC transporters - Arcobacter aquimarinus
KEGG pathway aaqi02010
Organism: Arcobacter aquimarinus (Prokaryotes > Bacteria > Campylobacterota > Arcobacter)
The steps and any description are KEGG's general ones. This genome's genes are matched to them by orthology.
Class: Environmental Information Processing > Membrane transport

## Interactions and regulation (reference wiring, genes placed by orthology)
* Key: -> activation, -| inhibition, => induced expression, =| repressed expression, --- binding, -+- dissociation, ..> indirect effect, -/- lost interaction, ... state change.
* Sulfate/Thiosulfate is linked to the complex of cysA + cysW + cysT (relation type not given)
* Orthophosphate is linked to the complex of pstB + pstA + pstC + pstS (relation type not given)
* Spermidine/Putrescine is linked to the complex of potA + potB + potC + potD (relation type not given)
* Fe3+ is linked to the complex of AAQM_2187 [afuC] + AAQM_2185 [afuA] (relation type not given)
* Molybdate is linked to the complex of modC + modB + modA/AAQM_1548 [modA] (relation type not given)
* Lipoprotein is linked to the complex of AAQM_0576 [lolD] + lolC (relation type not given)
* Lipopolysaccharide is linked to the complex of lptB + lptG + lptF (relation type not given)
* L-Valine/L-Leucine/L-Isoleucine is linked to AAQM_0654 [livK] (relation type not given)
* Phospholipid is linked to the complex of mlaF + mlaE + mlaC + mlaD (relation type not given)
* Zinc cation is linked to the complex of AAQM_0588 [znuC] + AAQM_0589 [znuB] + AAQM_0820 [znuA]/AAQM_1897 [znuA] (relation type not given)
* AI-2/D-Ribose/D-Xylose is linked to AAQM_1196 [rbsB] (relation type not given)
* Cobalt ion is linked to the complex of cbiQ + cbiM + cbiO (relation type not given)
* Nickel is linked to the complex of cbiQ + cbiM + cbiO + AAQM_1620 [cbiK] (relation type not given)

## Genes
* AAQM_0654: periplasmic ligand-binding domain-containing protein [K01999]
* cbiO (AAQM_1616): cobalt/nickel ECF transporter CbiMNQO, A component, ATP-binding protein CbiO [K02006]
* cbiM (AAQM_1619): cobalt/nickel ECF transporter CbiMNQO, S component CbiM [K02007]
* cbiQ (AAQM_1617): cobalt/nickel ECF transporter CbiMNQO, T component CbiQ [K02008]
* AAQM_2187: iron(III)/spermidine/putrescine ABC transporter, ATP-binding protein [K02010; EC 7.2.2.7]
* AAQM_2185: iron(III)/spermidine/putrescine ABC transporter, periplasmic substrate-binding protein [K02012]
* modC (AAQM_1258): molybdenum ABC transporter ModABC, ATP-binding protein [K02017; EC 7.3.2.5]
* modB (AAQM_1259): molybdenum ABC transporter ModABC, permease protein [K02018]
* modA (AAQM_1261): molybdenum ABC transporter ModABC, periplasmic molybdate-binding protein [K02020]
* AAQM_1548: extracellular solute-binding protein [K02020]
* pstB (AAQM_0165): phosphate ABC transporter, ATP-binding protein [K02036; EC 7.3.2.1]
* pstC (AAQM_0167): phosphate ABC transporter, permease protein [K02037]
* pstA (AAQM_0166): phosphate ABC transporter, permease protein (DUF3333 domain) [K02038]
* pstS (AAQM_0168): phosphate ABC transporter, periplasmic phosphate-binding protein [K02040]
* cysA (AAQM_2516): sulfate ABC transporter CysATW, ATP-binding protein CysA [K02045; EC 7.3.2.3]
* cysT (AAQM_2518): sulfate ABC transporter CysATW, permease protein CysT [K02046]
* cysW (AAQM_2517): sulfate ABC transporter CysATW, permease protein CysW [K02047]
* mlaF (AAQM_0147): lipid asymmetry ABC transporter MlaABCDEF, ATPase component MlaF [K02065]
* mlaE (AAQM_0146): lipid asymmetry ABC transporter MlaABCDEF, permease component MlaE [K02066]
* mlaD (AAQM_0148): lipid asymmetry ABC transporter MlaABCDEF, periplasmic component MlaD [K02067]
* lptB (AAQM_1477): lipooligosaccharide transport system, ABC transporter ATP-binding component LptB [K06861; EC 7.5.2.5]
* lptF (AAQM_2360): lipooligosaccharide transport system, ABC transporter permease component LptF [K07091]
* mlaC (AAQM_1663): lipid asymmetry ABC transporter MlaABCDEF, periplasmic component MlaC [K07323]
* lolC (AAQM_1191): lipoprotein releasing system, transmembrane protein, LolC/E family [K09808]
* AAQM_0576: ABC transporter, ATP-binding protein [K09810; EC 7.6.2.-]
* ftsX (AAQM_1592): cell division protein FtsX [K09811]
* ftsE (AAQM_1591): cell division ATP-binding protein FtsE [K09812]
* AAQM_0820: periplasmic substrate-binding protein [K09815]
* AAQM_1897: metal ion ABC transporter, periplasmic metal-binding protein [K09815]
* AAQM_0589: metal ion ABC transporter, membrane protein [K09816]
* AAQM_0588: metal ion ABC transporter, ATP-binding protein [K09817; EC 7.2.2.20]
* AAQM_1620: DUF4198 domain-containing protein [K10094]
* AAQM_1196: ABC transporter, periplasmic substrate-binding protein [K10439]
* potD (AAQM_0435): iron(III)/spermidine/putrescine ABC transporter, periplasmic substrate-binding protein [K11069]
* potC (AAQM_0434): iron(III)/spermidine/putrescine ABC transporter, permease protein [K11070]
* potB (AAQM_0433): iron(III)/spermidine/putrescine ABC transporter, permease protein [K11071]
* potA (AAQM_0432): iron(III)/spermidine/putrescine ABC transporter, ATP-binding protein [K11072; EC 7.6.2.11]
* msbA (AAQM_0903): lipid A export ATP-binding/permease protein [K11085; EC 7.5.2.6]
* lptG (AAQM_1781): lipooligosaccharide transport system, ABC transporter permease component LptG [K11720]
* AAQM_0241: type I secretion system ATPase/permease, LssB family [K12541]
* AAQM_0947: type I secretion system ATPase/permease, LssB family [K12541]
* cbiN (AAQM_1618): cobalt/nickel ECF transporter CbiMNQO, S component CbiN [K16915]
* sbp (AAQM_2520): sulfate ABC transporter, sulfate binding protein [K23163]
